Quorum sensing - Elioraea tepida
KEGG pathway elio02024
Organism: Elioraea tepida (Prokaryotes > Bacteria > Alphaproteobacteria > Elioraea)
Projected from a reference pathway through KEGG orthologs, so not all of it need apply to this organism.
Class: Cellular Processes > Cellular community - prokaryotes

Quorum sensing (QS) is a regulatory system that allows bacteria to share information about cell density and adjust gene expression accordingly. All QS bacteria produce and release chemical signal molecules called autoinducers (AIs) that increase in concentration as a function of cell density. The most commonly studied AIs belong to one of the following three categories: acylated homoserine lactones, also referred to as AI-1, used by Gram-negative bacteria; peptide signals, used by Gram-positive bacteria; and AI-2, used by both Gram-negative and Gram-positive bacteria. QS can be divided into at least 4 steps: production of AIs by the bacterial cell; release of AIs, either actively or passively, into the surrounding environment; recognition of AIs by specific receptors; and leading to changes in gene regulation once they exceed a threshold concentration. The processes controlled by QS include virulence, competence, conjugation, antibiotic production, motility, sporulation, and biofilm formation.

Interactions and regulation (reference wiring, genes placed by orthology)
  KO353_11160 [crp] induces expression of KO353_15495 [zur].

Genes
  hfq (KO353_02110): RNA chaperone Hfq [K03666]
  trpE (KO353_00740): anthranilate synthase component I [K01657; EC 4.1.3.27]
  KO353_00820: aminodeoxychorismate/anthranilate synthase component II [K01658; EC 4.1.3.27]
  KO353_12425: 3-deoxy-7-phosphoheptulonate synthase class II [K01626; EC 2.5.1.54]
  KO353_00465: TrbC/VirB2 family protein [K20528]
  KO353_00470: VirB3 family type IV secretion system protein [K20529]
  trbJ (KO353_00480): P-type conjugative transfer protein TrbJ [K20266]
  trbG (KO353_00495): P-type conjugative transfer protein TrbG [K20532]
  KO353_00035: extracellular solute-binding protein [K02055]
  KO353_03605: extracellular solute-binding protein [K02055]
  KO353_06815: extracellular solute-binding protein [K02055]
  KO353_08415: polyamine ABC transporter substrate-binding protein [K02055]
  KO353_00025: ABC transporter permease [K02053]
  KO353_03625: ABC transporter permease [K02053]
  KO353_06805: ABC transporter permease subunit [K02053]
  KO353_06810: ABC transporter permease subunit [K02053]
  KO353_08405: ABC transporter permease [K02053]
  KO353_00030: ABC transporter permease [K02054]
  KO353_03620: ABC transporter permease [K02054]
  KO353_08410: ABC transporter permease [K02054]
  KO353_00040: ABC transporter ATP-binding protein [K02052]
  KO353_03615: ABC transporter ATP-binding protein [K02052]
  KO353_08420: ABC transporter ATP-binding protein [K02052]
  KO353_13300: ABC transporter substrate-binding protein [K01999]
  KO353_14965: ABC transporter substrate-binding protein [K01999]
  KO353_15860: ABC transporter substrate-binding protein [K01999]
  KO353_00330: branched-chain amino acid ABC transporter substrate-binding protein [K01999]
  KO353_01005: ABC transporter substrate-binding protein [K01999]
  KO353_01880: ABC transporter substrate-binding protein [K01999]
  KO353_03270: ABC transporter substrate-binding protein [K01999]
  KO353_04145: ABC transporter substrate-binding protein [K01999]
  KO353_05345: ABC transporter substrate-binding protein [K01999]
  KO353_10755: ABC transporter substrate-binding protein [K01999]
  KO353_10760: branched-chain amino acid ABC transporter permease [K01997]
  KO353_13295: ABC transporter permease [K01997, K01998]
  KO353_14960: branched-chain amino acid ABC transporter permease [K01997]
  KO353_15865: branched-chain amino acid ABC transporter permease [K01997]
  KO353_16065: branched-chain amino acid ABC transporter permease [K01997]
  KO353_00350: branched-chain amino acid ABC transporter permease LivH [K01997]
  KO353_01010: branched-chain amino acid ABC transporter permease [K01997]
  KO353_01875: branched-chain amino acid ABC transporter permease [K01997]
  KO353_03275: branched-chain amino acid ABC transporter permease [K01997]
  KO353_04140: branched-chain amino acid ABC transporter permease [K01997]
  KO353_10765: branched-chain amino acid ABC transporter permease [K01998]
  KO353_14955: branched-chain amino acid ABC transporter permease [K01998]
  KO353_15875: branched-chain amino acid ABC transporter permease [K01998]
  livM (KO353_00345): high-affinity branched-chain amino acid ABC transporter permease LivM [K01998]
  KO353_01015: branched-chain amino acid ABC transporter permease [K01998]
  KO353_01870: branched-chain amino acid ABC transporter permease [K01998]
  KO353_03280: branched-chain amino acid ABC transporter permease [K01998]
  KO353_04135: branched-chain amino acid ABC transporter ATP-binding protein/permease [K01995, K01998]
  KO353_13290: ABC transporter ATP-binding protein [K01995]
  KO353_14950: ABC transporter ATP-binding protein [K01995]
  KO353_15880: ABC transporter ATP-binding protein [K01995]
  KO353_00340: ATP-binding cassette domain-containing protein [K01995]
  KO353_01020: ABC transporter ATP-binding protein [K01995]
  KO353_01865: ABC transporter ATP-binding protein [K01995]
  KO353_03285: ABC transporter ATP-binding protein [K01995]
  KO353_10775: ABC transporter ATP-binding protein [K01996]
  KO353_13285: ABC transporter ATP-binding protein [K01996]
  KO353_14945: ATP-binding cassette domain-containing protein [K01996]
  KO353_16080: ABC transporter ATP-binding protein [K01996]
  KO353_00335: ABC transporter ATP-binding protein [K01996]
  KO353_01025: ABC transporter ATP-binding protein [K01996]
  KO353_01860: ABC transporter ATP-binding protein [K01996]
  KO353_03290: ABC transporter ATP-binding protein [K01996]
  KO353_04130: ABC transporter ATP-binding protein [K01996]
  KO353_11140: long-chain fatty acid--CoA ligase [K01897; EC 6.2.1.3]
  KO353_15175: AMP-binding protein [K01897; EC 6.2.1.3]
  KO353_11160: Crp/Fnr family transcriptional regulator [K10914]
  KO353_15495: transcriptional repressor [K09823]
  ribA (KO353_07495): GTP cyclohydrolase II [K01497; EC 3.5.4.25]
  ribD (KO353_02190): bifunctional diaminohydroxyphosphoribosylaminopyrimidine deaminase/5-amino-6-(5-phosphoribosylamino)uracil reductase RibD [K11752; EC 3.5.4.26, 1.1.1.193]
  KO353_14340: ABC transporter ATP-binding protein [K15583]
  KO353_00670: dipeptide ABC transporter ATP-binding protein [K10823]
  KO353_11120: ABC transporter substrate-binding protein [K02035]
  KO353_11310: ABC transporter substrate-binding protein [K02035]
  KO353_11640: ABC transporter substrate-binding protein [K02035]
  KO353_11660: polyamine ABC transporter substrate-binding protein [K02035]
  KO353_11710: polyamine ABC transporter substrate-binding protein [K02035]
  KO353_13080: peptide ABC transporter substrate-binding protein [K02035]
  KO353_13115: ABC transporter substrate-binding protein [K02035]
  KO353_13795: ABC transporter substrate-binding protein [K02035]
  KO353_14355: ABC transporter substrate-binding protein [K02035]
  KO353_00685: ABC transporter substrate-binding protein [K02035]
  KO353_00705: ABC transporter substrate-binding protein [K02035]
  KO353_00860: ABC transporter substrate-binding protein [K02035]
  KO353_02445: ABC transporter substrate-binding protein [K02035]
  KO353_02450: ABC transporter substrate-binding protein [K02035]
  KO353_02455: ABC transporter substrate-binding protein [K02035]
  KO353_02460: ABC transporter substrate-binding protein [K02035]
  KO353_02465: ABC transporter substrate-binding protein [K02035]
  KO353_02470: ABC transporter substrate-binding protein [K02035]
  KO353_02475: ABC transporter substrate-binding protein [K02035]
  KO353_03490: peptide ABC transporter substrate-binding protein [K02035]
  KO353_05255: ABC transporter substrate-binding protein [K02035]
  KO353_05580: ABC transporter substrate-binding protein [K02035]
  KO353_06370: hypothetical protein [K02035]
  KO353_06735: ABC transporter substrate-binding protein [K02035]
  KO353_08330: ABC transporter substrate-binding protein [K02035]
  KO353_08455: ABC transporter substrate-binding protein [K02035]
  KO353_10685: ABC transporter substrate-binding protein [K02035]
  KO353_06690: ABC transporter substrate-binding protein [K02035]
  KO353_11115: ABC transporter permease [K02033]
  KO353_11315: ABC transporter permease [K02033]
  KO353_11715: ABC transporter permease [K02033]
  KO353_13085: ABC transporter permease [K02033]
  KO353_13120: ABC transporter permease [K02033]
  KO353_13800: ABC transporter permease [K02033]
  KO353_00695: ABC transporter permease [K02033]
  KO353_00865: ABC transporter permease [K02033]
  KO353_02440: ABC transporter permease [K02033]
  KO353_03495: ABC transporter permease [K02033]
  KO353_05280: ABC transporter permease [K02033]
  KO353_05595: ABC transporter permease [K02033]
  KO353_06365: ABC transporter permease [K02033]
  KO353_06685: ABC transporter permease [K02033]
  KO353_06740: ABC transporter permease [K02033]
  KO353_08335: ABC transporter permease [K02033]
  KO353_11110: ABC transporter permease [K02034]
  KO353_11320: ABC transporter permease [K02034]
  KO353_11630: dipeptide/oligopeptide/nickel ABC transporter permease/ATP-binding protein [K02031]
  KO353_11720: ABC transporter permease [K02034]
  KO353_13090: ABC transporter permease [K02034]
  KO353_13125: ABC transporter permease [K02034]
  KO353_13805: ABC transporter permease [K02034]
  KO353_00690: ABC transporter permease [K02034]
  KO353_00870: ABC transporter permease [K02034]
  KO353_02435: ABC transporter permease [K02034]
  KO353_03500: ABC transporter permease [K02034]
  KO353_05275: ABC transporter permease [K02034]
  KO353_05590: ABC transporter permease [K02034]
  KO353_06360: ABC transporter permease [K02034]
  KO353_06680: ABC transporter permease [K02034]
  KO353_06745: ABC transporter permease [K02034]
  KO353_08340: ABC transporter permease [K02034]
  KO353_11105: ABC transporter ATP-binding protein [K02031]
  KO353_11300: ABC transporter ATP-binding protein [K02031]
  KO353_11685: ABC transporter ATP-binding protein [K02031]
  KO353_13095: ABC transporter ATP-binding protein [K02031]
  KO353_13130: ABC transporter ATP-binding protein [K02031]
  KO353_13810: ABC transporter ATP-binding protein [K02031]
  KO353_00675: ABC transporter ATP-binding protein [K02031]
  KO353_00875: ABC transporter ATP-binding protein [K02031]
  KO353_01060: ABC transporter ATP-binding protein [K02031]
  KO353_02430: ABC transporter ATP-binding protein [K02031]
  KO353_05585: ABC transporter ATP-binding protein [K02031]
  KO353_06355: ABC transporter ATP-binding protein [K02031]
  KO353_06750: ABC transporter ATP-binding protein [K02031]
  KO353_08345: ATP-binding cassette domain-containing protein [K02031]
  KO353_11100: ATP-binding cassette domain-containing protein [K02032]
  KO353_11305: ATP-binding cassette domain-containing protein [K02032]
  KO353_13100: dipeptide ABC transporter ATP-binding protein [K02032]
  KO353_13135: dipeptide ABC transporter ATP-binding protein [K02032]
  KO353_13815: ATP-binding cassette domain-containing protein [K02032]
  KO353_14335: ATP-binding cassette domain-containing protein [K02032]
  KO353_01045: ATP-binding cassette domain-containing protein [K02032]
  KO353_06350: ABC transporter ATP-binding protein [K02032]
  KO353_02425: ATP-binding cassette domain-containing protein [K02032]
  yidC (KO353_14125): membrane protein insertase YidC [K03217]
  secD (KO353_15450): protein translocase subunit SecD [K12257]
  secE (KO353_12080): preprotein translocase subunit SecE [K03073]
  secG (KO353_00755): preprotein translocase subunit SecG [K03075]
  secY (KO353_12245): preprotein translocase subunit SecY [K03076]
  yajC (KO353_01480): preprotein translocase subunit YajC [K03210]
  secA (KO353_03915): preprotein translocase subunit SecA [K03070; EC 7.4.2.8]
  ftsY (KO353_14030): signal recognition particle-docking protein FtsY [K03110]
  secB (KO353_07725): protein-export chaperone SecB [K03071]
  ffh (KO353_04520): signal recognition particle protein [K03106; EC 3.6.5.4]
